Organism: Zostera marina
Source: MapMan bin assignment (PLAZA 5.0)

Genes assigned to this bin (3):
- Zosma01g07250
- Zosma03g04520
- Zosma03g30430

MapMan bin: Protein biosynthesis > ribosome biogenesis > small ribosomal subunit (SSU) > SSU processome > pre-40S ribosomal subunit nuclear assembly > UtpB module > assembly factor (UTP18)
Identifier: 17.1.3.2.1.3.1
Parent bin: Protein biosynthesis > ribosome biogenesis > small ribosomal subunit (SSU) > SSU processome > pre-40S ribosomal subunit nuclear assembly > UtpB module
